D-Glutamine and D-glutamate metabolism in unclassified Sutterellaceae (metagenomic species pangenome msp_0724)
Subsystem of Gut microbiome atlas model msp_0724, a genome-scale metabolic model of unclassified Sutterellaceae (metagenomic species pangenome msp_0724). It holds 4 reactions.
The model file names no subsystems; reactions are grouped by the subsystem or pathway that their identifiers have in BiGG, VMH, KEGG or MetaCyc, so a group may be only a fragment of its pathway.

1. L-Glutamate racemase (rxn00193), EC 5.1.1.3
   L-Glutamate <-> D-Glutamate  (cytosol)

2. UDP-N-acetylmuramoyl-L-alanine:D-glutamate ligase(ADP-forming) (rxn02008), EC 6.3.2.9
   ATP + D-Glutamate + UDP-N-acetylmuramoyl-L-alanine -> ADP + Phosphate + H+ + UDP-N-acetylmuramoyl-L-alanyl-D-glutamate  (cytosol)

3. D-Glutamine amidohydrolase (rxn01153), EC 3.5.1.2, 3.5.1.35, 3.5.1.38
   H2O + D-Glutamine -> NH3 + D-Glutamate  (cytosol)

4. UDP-N-acetylmuramate:L-alanine ligase (ADP-forming) (rxn02286), EC 6.3.2.8
   ATP + L-Alanine + UDP-MurNAc -> ADP + Phosphate + H+ + UDP-N-acetylmuramoyl-L-alanine  (cytosol)